A KEGG organism pathway
Organism: Sulfurimonas xiamenensis (Prokaryotes > Bacteria > Campylobacterota > Sulfurimonas)
Projected from a reference pathway through KEGG orthologs, so not all of it need apply to this organism.

## Reaction sequence 1
Step 1: Oxaloacetate => Phosphoenolpyruvate. ATP + Oxaloacetate <=> ADP + Phosphoenolpyruvate + CO2 (R00341, EC 4.1.1.49). Catalysed by phosphoenolpyruvate carboxykinase (ATP): pckA (FJR47_07860).
Step 2: Phosphoenolpyruvate <=> 2-Phospho-D-glycerate. 2-Phospho-D-glycerate <=> Phosphoenolpyruvate + H2O (R00658, EC 4.2.1.11). Catalysed by enolase 1/2/3: FJR47_09225.
Step 3: 2-Phospho-D-glycerate <=> 3-Phospho-D-glycerate (R01518, EC 5.4.2.12). Catalysed by 2,3-bisphosphoglycerate-independent phosphoglycerate mutase: FJR47_07390.
Step 4: 3-Phospho-D-glycerate <=> 3-Phospho-D-glyceroyl phosphate. ATP + 3-Phospho-D-glycerate <=> ADP + 3-Phospho-D-glyceroyl phosphate (R01512, EC 2.7.2.3). Catalysed by phosphoglycerate kinase: FJR47_08000.
Step 5: 3-Phospho-D-glyceroyl phosphate <=> D-Glyceraldehyde 3-phosphate. D-Glyceraldehyde 3-phosphate + Orthophosphate + NAD+ <=> 3-Phospho-D-glyceroyl phosphate + NADH + H+ (R01061, EC 1.2.1.12). Catalysed by glyceraldehyde 3-phosphate dehydrogenase (phosphorylating): gap (FJR47_08005).
Step 6: D-Glyceraldehyde 3-phosphate <=> Glycerone phosphate (R01015, EC 5.3.1.1). Catalysed by triosephosphate isomerase (TIM): FJR47_07995.
Step 7: Glycerone phosphate + D-Glyceraldehyde 3-phosphate <=> D-Fructose 1,6-bisphosphate. D-Fructose 1,6-bisphosphate <=> Glycerone phosphate + D-Glyceraldehyde 3-phosphate (R01068, EC 4.1.2.13). Catalysed by fructose-bisphosphate aldolase, class II: fbaA (FJR47_02160).
Step 8: D-Fructose 1,6-bisphosphate => D-Fructose 6-phosphate. D-Fructose 1,6-bisphosphate + H2O <=> D-Fructose 6-phosphate + Orthophosphate (R00762, EC 3.1.3.11). Catalysed by fructose-1,6-bisphosphatase I: FJR47_04985.

## Reaction sequence 2
Step 1: Pyruvate + Thiamin diphosphate => 2-(alpha-Hydroxyethyl)thiamine diphosphate. Pyruvate + Thiamin diphosphate <=> 2-(alpha-Hydroxyethyl)thiamine diphosphate + CO2 (R00014, EC 1.2.4.1). Catalysed by pyruvate dehydrogenase E1 component subunit alpha: pdhA (FJR47_05300); pyruvate dehydrogenase E1 component subunit beta: FJR47_05295.
Step 2: 2-(alpha-Hydroxyethyl)thiamine diphosphate + Enzyme N6-(lipoyl)lysine <=> [Dihydrolipoyllysine-residue acetyltransferase] S-acetyldihydrolipoyllysine + Thiamin diphosphate (R03270, EC 1.2.4.1). Catalysed by pyruvate dehydrogenase E1 component subunit alpha: pdhA; pyruvate dehydrogenase E1 component subunit beta: FJR47_05295.
Step 3: [Dihydrolipoyllysine-residue acetyltransferase] S-acetyldihydrolipoyllysine <=> Acetyl-CoA + Enzyme N6-(dihydrolipoyl)lysine. Acetyl-CoA + Enzyme N6-(dihydrolipoyl)lysine <=> CoA + [Dihydrolipoyllysine-residue acetyltransferase] S-acetyldihydrolipoyllysine (R02569, EC 2.3.1.12). Catalysed by pyruvate dehydrogenase E2 component (dihydrolipoyllysine-residue acetyltransferase): FJR47_05290.
  Alternative to steps 1-3: Pyruvate => Acetyl-CoA. Pyruvate + CoA + NAD+ <=> Acetyl-CoA + CO2 + NADH + H+ (R00209, EC 1.2.1.104). Catalysed by pyruvate dehydrogenase E1 component subunit alpha: pdhA; pyruvate dehydrogenase E1 component subunit beta: FJR47_05295; dihydrolipoyl dehydrogenase: lpdA (FJR47_05270); pyruvate dehydrogenase E2 component (dihydrolipoyllysine-residue acetyltransferase): FJR47_05290. Alternatively: 2 Reduced ferredoxin + Acetyl-CoA + CO2 + 2 H+ <=> 2 Oxidized ferredoxin + Pyruvate + CoA (R01196, EC 1.2.7.1, 1.2.7.11). Catalysed by pyruvate ferredoxin oxidoreductase alpha subunit: FJR47_08895; pyruvate ferredoxin oxidoreductase beta subunit: FJR47_08890; pyruvate ferredoxin oxidoreductase delta subunit: FJR47_08900; 2-oxoglutarate/2-oxoacid ferredoxin oxidoreductase subunit alpha: FJR47_04920; 2-oxoglutarate/2-oxoacid ferredoxin oxidoreductase subunit beta: FJR47_04925.
Step 4: Enzyme N6-(dihydrolipoyl)lysine <=> Enzyme N6-(lipoyl)lysine. Enzyme N6-(dihydrolipoyl)lysine + NAD+ <=> Enzyme N6-(lipoyl)lysine + NADH + H+ (R07618, EC 1.8.1.4). Catalysed by dihydrolipoyl dehydrogenase: lpdA.

## Reaction sequence 3 (genes listed for only part of it)
Step 1: alpha-D-Glucose => alpha-D-Glucose 6-phosphate. Reaction R01786 or R02189 or R09085. No gene is listed for this step.
Step 2: alpha-D-Glucose 6-phosphate <=> D-Fructose 6-phosphate (R13199, EC 5.3.1.9). Catalysed by glucose-6-phosphate isomerase: FJR47_05360, FJR47_06860.
Step 3: D-Fructose 6-phosphate => D-Fructose 1,6-bisphosphate. ATP + D-Fructose 6-phosphate <=> ADP + D-Fructose 1,6-bisphosphate (R00756, EC 2.7.1.11). Catalysed by 6-phosphofructokinase 1: FJR47_02305.
Step 4: D-Fructose 1,6-bisphosphate <=> Glycerone phosphate + D-Glyceraldehyde 3-phosphate. Reaction R01068 (fbaA), as in step 7 of reaction sequence 1.
Step 5: Glycerone phosphate <=> D-Glyceraldehyde 3-phosphate. Reaction R01015 (FJR47_07995), as in step 6 of reaction sequence 1.
Step 6: D-Glyceraldehyde 3-phosphate <=> 3-Phospho-D-glyceroyl phosphate. Reaction R01061 (gap), as in step 5 of reaction sequence 1.
Step 7: 3-Phospho-D-glyceroyl phosphate <=> 3-Phospho-D-glycerate. Reaction R01512 (FJR47_08000), as in step 4 of reaction sequence 1.
Step 8: 3-Phospho-D-glycerate <=> 2-Phospho-D-glycerate. Reaction R01518 (FJR47_07390), as in step 3 of reaction sequence 1.
Step 9: 2-Phospho-D-glycerate <=> Phosphoenolpyruvate. Reaction R00658 (FJR47_09225), as in step 2 of reaction sequence 1.
Step 10: Phosphoenolpyruvate => Pyruvate. ATP + Pyruvate <=> ADP + Phosphoenolpyruvate (R00200, EC 2.7.1.40). Catalysed by pyruvate kinase: FJR47_05365, pyk (FJR47_00285).

## Further reactions
  alpha-D-Glucose 6-phosphate <=> beta-D-Glucose 6-phosphate (R02739, EC 5.1.3.15, 5.3.1.9). Catalysed by glucose-6-phosphate 1-epimerase: FJR47_09515; glucose-6-phosphate isomerase: FJR47_05360, FJR47_06860.
  alpha-D-Glucose 6-phosphate <=> beta-D-Fructose 6-phosphate (R02740, EC 5.3.1.9). Catalysed by glucose-6-phosphate isomerase: FJR47_05360, FJR47_06860.
  Pyruvate <=> Phosphoenolpyruvate. ATP + Pyruvate + H2O <=> AMP + Phosphoenolpyruvate + Orthophosphate (R00199, EC 2.7.9.2). Catalysed by pyruvate, water dikinase: ppsA (FJR47_00280).
  Acetate => Acetyl-CoA. ATP + Acetate + CoA <=> AMP + Diphosphate + Acetyl-CoA (R00235, EC 6.2.1.1). Catalysed by acetyl-CoA synthetase: acsA (FJR47_05305), acs (FJR47_06760).
  D-Glucose 1-phosphate <=> alpha-D-Glucose 6-phosphate (R00959, EC 5.4.2.2). Catalysed by phosphomannomutase / phosphoglucomutase: FJR47_02845.

## Compounds on the reference map, across all species
Pyruvate; Acetyl-CoA; D-Glucose; Acetate; Oxaloacetate; Thiamin diphosphate; Phosphoenolpyruvate; Acetaldehyde; D-Fructose 6-phosphate; D-Glucose 1-phosphate; Glycerone phosphate; D-Glyceraldehyde 3-phosphate; (S)-Lactate; 3-Phospho-D-glycerate; beta-D-Glucose; 3-Phospho-D-glyceroyl phosphate; alpha-D-Glucose; D-Fructose 1,6-bisphosphate; Ethanol; 2-Phospho-D-glycerate; alpha-D-Glucose 6-phosphate; 2,3-Bisphospho-D-glycerate; beta-D-Glucose 6-phosphate; Salicin; 2-(alpha-Hydroxyethyl)thiamine diphosphate; Arbutin; Arbutin 6-phosphate; Salicin 6-phosphate; Enzyme N6-(lipoyl)lysine; Enzyme N6-(dihydrolipoyl)lysine; [Dihydrolipoyllysine-residue acetyltransferase] S-acetyldihydrolipoyllysine

Name of this pathway: Glycolysis / Gluconeogenesis - Sulfurimonas xiamenensis
KEGG pathway suln00010
Class: Metabolism > Carbohydrate metabolism

Glycolysis is the process of converting glucose into pyruvate and generating small amounts of ATP (energy) and NADH (reducing power). It is a central pathway that produces important precursor metabolites: six-carbon compounds of glucose-6P and fructose-6P and three-carbon compounds of glycerone-P, glyceraldehyde-3P, glycerate-3P, phosphoenolpyruvate, and pyruvate. Acetyl-CoA, another important precursor metabolite, is produced by oxidative decarboxylation of pyruvate. When the enzyme genes of this pathway are examined in completely sequenced genomes, the reaction steps of three-carbon compounds from glycerone-P to pyruvate form a conserved core module, which is found in almost all organisms and which sometimes contains operon structures in bacterial genomes. Gluconeogenesis is a synthesis pathway of glucose from noncarbohydrate precursors. It is essentially a reversal of glycolysis with minor variations of alternative paths.

## Modules complete in this genome
  Glycolysis, core module involving three-carbon compounds (M00002)
  Gluconeogenesis, oxaloacetate => fructose-6P (M00003)
  Pyruvate oxidation, pyruvate => acetyl-CoA (M00307)

## Related pathways
  Citrate cycle (TCA cycle); Pentose phosphate pathway; Starch and sucrose metabolism; Pyruvate metabolism; Propanoate metabolism; Carbon fixation by Calvin cycle
